DTTP biosynthesis in Alteribacter lacisalsi

Class: Pyrimidine metabolism. Proteins placed by automatic annotation (unreviewed entries).

Member: thymidylate synthase (EC 2.1.1.45). Genes: thyA (CR205_15260, A0A2W0HQ98)
  dUMP + (6R)-5,10-methylene-5,6,7,8-tetrahydrofolate = 7,8-dihydrofolate + dTMP [RHEA:12104]
